One subsystem of phaeogem Aureococcus anophagefferens, a genome-scale metabolic model of Aureococcus anophagefferens: 3 reactions and 10 genes.

1. D-tryptophan:oxygen 2,3-oxidoreductase (decyclizing)
   L-tryptophan + dioxygen → N-Formyl-L-kynurenine  (cytosol)
   Genes: (EGB06600) or (EGB13096 and EGB04435 and EGB11944 and EGB07772 and EGB09667 and EGB13210) or (EGB11943)

2. aryl-formylamine amidohydrolase
   H2O + N-Formyl-L-kynurenine → L-kynurenine + formate + H+  (cytosol)
   Genes: EGB07054

3. L-Kynurenine hydrolase
   L-kynurenine + H2O → H+ + L-alanine + anthranilate  (cytosol)
   Genes: EGB03625

Genes: EGB07054, EGB03625, EGB06600, EGB13096, EGB04435, EGB11944, EGB07772, EGB09667, EGB13210, EGB11943

Subsystem: L-tryptophan degradation I (via anthranilate)